Glycerolipid metabolism in unclassified Alistipes (metagenomic species pangenome msp_0326)
Subsystem of Gut microbiome atlas model msp_0326, a genome-scale metabolic model of unclassified Alistipes (metagenomic species pangenome msp_0326). It holds 9 reactions.
The model file names no subsystems; reactions are grouped by the subsystem or pathway that their identifiers have in BiGG, VMH, KEGG or MetaCyc, so a group may be only a fragment of its pathway.

- NADH + H+ + D-Glyceraldehyde → NAD + Glycerol in the cytosol. Glycerol:NAD+ oxidoreductase (EC 1.1.1.1, 1.1.1.2, 1.1.1.21, 1.1.1.72), no gene assigned.
- ATP + Glycerol → ADP + Glycerol-3-phosphate in the cytosol. ATP:glycerol 3-phosphotransferase (EC 2.7.1.30), no gene assigned.
- Glycerol-3-phosphate + Acyl-CoA → CoA + 1-Acyl-sn-glycerol 3-phosphate in the cytosol. acyl-CoA:sn-glycerol-3-phosphate 1-O-acyltransferase (EC 2.3.1.15), no gene assigned.
- 1-Acyl-sn-glycerol 3-phosphate + Acyl-CoA → CoA + 1,2-diacyl-sn-glycerol 3-phosphate in the cytosol. 1-acylglycerol-3-phosphate O-acyltransferase (EC 2.3.1.51), no gene assigned.
- NADPH + H+ + D-Glyceraldehyde → NADP + Glycerol in the cytosol. Glycerol:NADP+ oxidoreductase (EC 1.1.1.1, 1.1.1.2, 1.1.1.21, 1.1.1.72), no gene assigned.
- H2O + NAD + D-Glyceraldehyde → NADH + 2 H+ + Glycerate in the cytosol. D-Glyceraldehyde:NAD+ oxidoreductase (EC 1.2.1.3), no gene assigned.
- Phosphatidylglycerol + Diglucosyl-diacylglycerol ⇌ 1,2-Diacyl-sn-glycerol + Glycerophosphoglycoglycerolipid in the cytosol. Phosphatidylglycerol:membrane-derived-oligosaccharide-D-glucose (EC 2.7.8.20), no gene assigned.
- ATP + 1,2-Diacyl-sn-glycerol → ADP + 1,2-diacyl-sn-glycerol 3-phosphate in the cytosol. ATP:1,2-diacylglycerol 3-phosphotransferase (EC 2.7.1.107), no gene assigned.
- H2O + DGDG → Galactose + MGDG in the cytosol. Digalactosyl-diacylglycerol galactohydrolase (EC 3.2.1.22), no gene assigned.